Pathway: Histidine metabolism - Nitrosomonas stercoris
KEGG pathway nst00340
Organism: Nitrosomonas stercoris (Prokaryotes > Bacteria > Betaproteobacteria > Nitrosomonas)
The steps and any description are KEGG's general ones. This genome's genes are matched to them by orthology.
Class: Metabolism > Amino acid metabolism

[Histidine biosynthesis, PRPP => histidine (module M00026, partly present)]
(1) 5-Phospho-alpha-D-ribose 1-diphosphate <=> 1-(5-Phospho-D-ribosyl)-ATP. 1-(5-Phospho-D-ribosyl)-ATP + Diphosphate <=> ATP + 5-Phospho-alpha-D-ribose 1-diphosphate (R01071, EC 2.4.2.17). Catalysed by ATP phosphoribosyltransferase: Nstercoris_01976; ATP phosphoribosyltransferase regulatory subunit: Nstercoris_00223.
(2) 1-(5-Phospho-D-ribosyl)-ATP => Phosphoribosyl-AMP. 1-(5-Phospho-D-ribosyl)-ATP + H2O <=> Phosphoribosyl-AMP + Diphosphate (R04035, EC 3.6.1.31). Catalysed by phosphoribosyl-ATP pyrophosphohydrolase: Nstercoris_01561.
(3) Phosphoribosyl-AMP => 5-(5-Phospho-D-ribosylaminoformimino)-1-(5-phosphoribosyl)-imidazole-4-carboxamide. Phosphoribosyl-AMP + H2O <=> 5-(5-Phospho-D-ribosylaminoformimino)-1-(5-phosphoribosyl)-imidazole-4-carboxamide (R04037, EC 3.5.4.19). Catalysed by phosphoribosyl-AMP cyclohydrolase: Nstercoris_01562.
(4) 5-(5-Phospho-D-ribosylaminoformimino)-1-(5-phosphoribosyl)-imidazole-4-carboxamide <=> N-(5'-Phospho-D-1'-ribulosylformimino)-5-amino-1-(5''-phospho-D-ribosyl)-4-imidazolecarboxamide (R04640, EC 5.3.1.16). Catalysed by phosphoribosylformimino-5-aminoimidazole carboxamide ribotide isomerase: Nstercoris_01564.
(5) N-(5'-Phospho-D-1'-ribulosylformimino)-5-amino-1-(5''-phospho-D-ribosyl)-4-imidazolecarboxamide => D-erythro-1-(Imidazol-4-yl)glycerol 3-phosphate. N-(5'-Phospho-D-1'-ribulosylformimino)-5-amino-1-(5''-phospho-D-ribosyl)-4-imidazolecarboxamide + L-Glutamine <=> D-erythro-1-(Imidazol-4-yl)glycerol 3-phosphate + 1-(5'-Phosphoribosyl)-5-amino-4-imidazolecarboxamide + L-Glutamate (R04558, EC 4.3.2.10). Catalysed by imidazole glycerol-phosphate synthase subunit HisF: Nstercoris_01563.
(6) D-erythro-1-(Imidazol-4-yl)glycerol 3-phosphate => 3-(Imidazol-4-yl)-2-oxopropyl phosphate. D-erythro-1-(Imidazol-4-yl)glycerol 3-phosphate <=> 3-(Imidazol-4-yl)-2-oxopropyl phosphate + H2O (R03457, EC 4.2.1.19). Catalysed by imidazoleglycerol-phosphate dehydratase: Nstercoris_01565.
(7) 3-(Imidazol-4-yl)-2-oxopropyl phosphate <=> L-Histidinol phosphate. L-Histidinol phosphate + 2-Oxoglutarate <=> 3-(Imidazol-4-yl)-2-oxopropyl phosphate + L-Glutamate (R03243, EC 2.6.1.9). Catalysed by histidinol-phosphate aminotransferase: Nstercoris_01566, Nstercoris_01679.
(8) L-Histidinol phosphate => L-Histidinol. L-Histidinol phosphate + H2O <=> L-Histidinol + Orthophosphate (R03013, EC 3.1.3.15). Catalysed by histidinol-phosphatase: Nstercoris_02260.
(9) L-Histidinol => L-Histidinal. L-Histidinol + NAD+ <=> L-Histidinal + NADH + H+ (R03012, EC 1.1.1.23). Catalysed by histidinol dehydrogenase: Nstercoris_01977.
(10) L-Histidinal => L-Histidine. L-Histidinal + H2O + NAD+ <=> L-Histidine + NADH + H+ (R01163, EC 1.1.1.23). Catalysed by histidinol dehydrogenase: Nstercoris_01977.

[Further reactions]
L-Glutamate + L-Cysteine => gamma-L-Glutamyl-L-cysteine. ATP + L-Glutamate + L-Cysteine <=> ADP + Orthophosphate + gamma-L-Glutamyl-L-cysteine (R00894, EC 6.3.2.2). Catalysed by glutamate---cysteine ligase: Nstercoris_01617.
N-Formyl-L-aspartate => L-Aspartate. N-Formyl-L-aspartate + H2O <=> Formate + L-Aspartate (R00526, EC 3.5.1.15). Catalysed by aspartoacylase: Nstercoris_01873.
